"S-methyl-5-thio-α-D-ribose 1-phosphate degradation"

Organism: Manihot esculenta
Source: CassavaCyc table of unknown date (computationally predicted pathway/genome database)

Identifier: PWY-4361
Pathway class: S-methyl-5-thio-α-D-ribose 1-phosphate Degradation
Part of: L-methionine salvage cycle II (plants)
Linked pathways: S-methyl-5-thio-α-D-ribose 1-phosphate -> S-methyl-5'-thioadenosine degradation II; L-methionine -> S-adenosyl-L-methionine biosynthesis

Summary (from the reference record of this pathway):
General Background Polyamines, organic molecules with multiple amino groups, are critical for proper regulation of the cell cycle, and are synthesized in large amounts in rapidly growing cells. During polyamine synthesis L-methionine is consumed through the utilization of S-adenosyl-L-methionine (SAM), in a reaction that releases S-methyl-5'-thioadenosine (MTA) (see the pathway spermidine biosynthesis I for an example). MTA is a strong inhibitor of polyamine biosynthesis and transmethylation reactions, and its concentration is tightly regulated. This control is achieved through the methionine salvage I (bacteria and plants) pathway, where MTA is recycled through a series of reactions that convert its 5-methylthio-D-ribose moiety to L-methionine. About This Pathway The methionine salvage pathway is found in a wide variety of organisms, including bacteria, protozoa, plants and mammals. It has been partially characterized for a number of organisms, including rat [PMID 7852397, 7068632, 7007366], plants, yeast [PMID 3906034], bacteria and protozal parasites [PMID 8585735, 11443076]. The best characterized pathway is from the Gram-negative bacterium Klebsiella pneumoniae [PMID 8694776, 11371200, 9880484, 7852397, 8227039]. However, the initial steps of the methionine salvage pathway, between S-methyl-5'-thioadenosine (MTA) and 5-methylthioribulose-1-phosphate (MTRP), are different between microorganisms (such as the bacteria Klebsiella pneumoniae [PMID 8694776] and Bacillus subtilis [PMID 12022921]), protozoa (such as Giardia intestinalis and Plasmodium falciparum [PMID 2854458]) and mammalian cells. This pathway shows the methionine salvage pathway utilized by most bacteria. In all cases, MTRP is subsequently recycled to L-methionine by the same route. This metabolic differences in the first step of the pathway are being exploited for developing new drugs targeted against pathogenic microorganisms that utilize the MTA nucleosidase-MTR kinase pathway [PMID 2854458, 2153115, 1929327]. MTRP is coverted to 5-(methylthio)-2,3-dioxopentyl phosphate by the extraction of a water molecule, and the later is converted to 1,2-dihydroxy-5-(methylthio)pent-1-en-3-one by the enzyme 2,3-diketo-5-methylthiopentyl-1-phosphate enolase, which at least in some strains, such as Bacillus subtilis, is a member of the RubisCO protein family [PMID 17352497]. 1,2-dihydroxy-5-(methylthio)pent-1-en-3-one can be oxidized to 2-oxo-4-methylthiobutanoate (KMTB) non-enzymatically in the presence of air [PMID 7852397]. However, in the cell this reaction is catalyzed by the enzyme acireductone dioxygenase [Ni(II)-requiring] [PMID 11371200, 9880484]. It is yet unknown whether the non-enzymatic reaction occurs in vivo [PMID 7852397]. 1,2-dihydroxy-5-(methylthio)pent-1-en-3-one can also be oxidized to formate and 3-S-methylmercaptopropionate, which is a shunt of the methionine salvage pathway (see methylthiopropionate biosynthesis) [PMID 11371200, 9880484, 7852397]. Interestingly, the two reactions are catalyzed by enzymes that share a common polypeptide sequence and differ only in the metal ion present. The Fe-ARD enzyme catalyzes the conversion to 2-oxo-4-methylthiobutanoate, while the Ni-ARD enzyme produces 3-S-methylmercaptopropionate [PMID 12022880]. The purpose of this off-pathway reaction is yet unknown; it may, however, provide a mechanism for regulating L-methionine levels in vivo [PMID 11371200]. This Pathway in Plants: In plants, this methionine recycling pathway is known as the MTA or Yang Cycle. While studying the production of ethylene in apple fruit tissue, Baur and Yang noted that, although methionine was in quantities sufficient for the production of ethylene only for a few hours, ethylene was being produced for months. Since no volatile sulfur was detected, it was postulated that it was recycled to replenish the methionine pool. It was later shown that the methylthio group of MTA was recycled to methionine via 5'-methylthioribose (MTR) and 5'-methylthioribose-1-phosphate (MTR-1-P). It was initially thought that this methylthio group was transferred to a four carbon acceptor molecule such as homoserine to regenerate methionine. Later studies however showed that in plants, like in yeast cells, rat liver and bacterial extracts, the ribose moiety of MTA was also incorporated into the 2-aminobutyrate moiety of methionine. In animals, MTA is also recycled to methionine but not through the production of MTR. Instead, MTA is phosphorolytically cleaved by MTA phosphorylase (EC 2.4.2.28) to yield MTR-1-P. Although the participation of α-keto-γ-methylthiobutyric acid (KMB) as an intermediate in the Yang Cycle has been demonstrated in avocado extracts, little is known of the exact nature of the intermediates involved in the rest of the cycle. Key Notes on the plant Enzymes: Few enzymes have been characterized in plants for this pathway, and even fewer have been characterized with nucleic and/or protein sequences. The section of the pathway from SAM to MTR is fairly well characterized with enzymes purified from several species: methionine-adenosyltransferases (SAM), ACC synthases, MTA nucleosidases and MTR kinases. The latter part of the pathway, leading to the formation of KMB, has proven elusive. The conversion of KMB to methionine appears to occur rapidly as KMB does not seem to accumulate in plants. Recently, an enzyme from rice catalyzing the Fe2+-acireductone dioxygenase step (EC 1.13.11.54) has been isolated. This enzyme appears to have a preference for Fe2+ rather than Ni2+ suggesting the enzyme might be involved mostly in the methionine salvage I (bacteria and plants) rather than the shunt pathway producing the cytotoxic compound 3-S-methylthiopropionate (methylthiopropionate biosynthesis) [PMID 16297065]. Review: [PMID 19946895]

Steps:
1. S-methyl-5-thio-α-D-ribose 1-phosphate => 5-(methylsulfanyl)-ribulose 1-phosphate (EC 5.3.1.23; 5.3.1.23-RXN)
   enzyme: 5-methylthioribose-1-phosphate isomerase, encoded by Manes.16G094100
2. 5-(methylsulfanyl)-ribulose 1-phosphate => 5-(methylsulfanyl)-2,3-dioxopentyl 1-phosphate + H2O (EC 4.2.1.109; R145-RXN)
   enzyme: methylthioribulose-1-phosphate dehydratase, encoded by Manes.03G109300, Manes.13G145200, Manes.15G087800
3. 5-(methylsulfanyl)-2,3-dioxopentyl 1-phosphate => H+ + 2-hydroxy-5-(methylsulfanyl)-3-oxopent-1-enyl 1-phosphate (EC 5.3.2.5; R82-RXN)
   enzyme: 2,3-diketo-5-methylthio-1-phosphopentane enolase, encoded by Manes.03G109300, Manes.13G145200, Manes.15G087800
4. 2-hydroxy-5-(methylsulfanyl)-3-oxopent-1-enyl 1-phosphate + H2O => 1,2-dihydroxy-5-(methylsulfanyl)pent-1-en-3-one + phosphate (EC 3.1.3.87; R83-RXN)
   enzyme: 2-hydroxy-3-keto-5-methylthiopentenyl-1- phosphate phosphatase, encoded by Manes.03G109300, Manes.13G145200, Manes.15G087800
5. 1,2-dihydroxy-5-(methylsulfanyl)pent-1-en-3-one + dioxygen => H+ + 4-(methylsulfanyl)-2-oxobutanoate + formate (EC 1.13.11.54; R147-RXN)
   enzyme: 1,2-dihydroxy-5-(methylthio)pent-1-en-3-one:oxygen oxidoreductase (formate-forming), encoded by Manes.03G173300, Manes.03G173600
6. 2-oxoglutaramate + L-methionine <=> L-glutamine + 4-(methylsulfanyl)-2-oxobutanoate (EC 2.6.1; RXN-15650)
   enzyme: 2-oxo-4-methylthiobutanoate-glutamine aminotransferase, encoded by Manes.01G225000, Manes.02G161200, Manes.18G075400
   enzyme: enzyme, encoded by Manes.18G051500, Manes.13G107700, Manes.12G118700, Manes.05G184700
7. 2-oxoglutaramate + H2O => 2-oxoglutarate + ammonium (EC 3.5.1.3, 3.5.1.111; RXN-13072)
   no enzyme is linked to this step in the database

Genes (13): Manes.16G094100, Manes.03G109300, Manes.13G145200, Manes.15G087800, Manes.03G173300, Manes.03G173600, Manes.01G225000, Manes.02G161200, Manes.18G075400, Manes.18G051500, Manes.13G107700, Manes.12G118700, Manes.05G184700
